Organism: Linum usitatissimum. PlantSEED functional roles with their genes and reactions; genes were assigned by protein similarity to curated Arabidopsis enzymes.

Pyruvate kinase (EC 2.7.1.40)
  genes: Lus10011057, Lus10000672, Lus10039316, Lus10035581, Lus10008644, Lus10033756, Lus10006633, Lus10012446, Lus10039396, Lus10026875, Lus10013396, Lus10010329, Lus10003439, Lus10017364, Lus10010159, Lus10041003, Lus10013449
  ATP + Pyruvate <=> ADP + Phosphoenolpyruvate + H+
Enolase (EC 4.2.1.11)
  genes: Lus10016447, Lus10040711, Lus10015028, Lus10038904, Lus10002844, Lus10003374, Lus10008647, Lus10035579, Lus10027255, Lus10038963
  2-Phospho-D-glycerate <=> H2O + Phosphoenolpyruvate
Protein CP12, regulation of Calvin cycle via association/dissociation of PRK/CP12/GAPDH complex
  genes: Lus10001453, Lus10002428, Lus10025025, Lus10010006
  NADP + Phosphate + Glyceraldehyde3-phosphate <=> NADPH + H+ + 1,3-Bisphospho-D-glycerate
  ATP + D-Ribulose5-phosphate <=> ADP + H+ + D-Ribulose 1,5-bisphosphate
2,3-bisphosphoglycerate-dependent phosphoglycerate mutase (EC 5.4.2.11)
  genes: Lus10033465, Lus10020910
  2-Phospho-D-glycerate <=> 3-Phosphoglycerate
2,3-bisphosphoglycerate-independent phosphoglycerate mutase (EC 5.4.2.12)
  genes: Lus10034089, Lus10003060, Lus10026370, Lus10031309, Lus10031877
  2-Phospho-D-glycerate <=> 3-Phosphoglycerate
Ribulose bisphosphate carboxylase large chain (EC 4.1.1.39)
  genes: Lus10032825
  O2 + D-Ribulose 1,5-bisphosphate => 2 H+ + 3-Phosphoglycerate + 2-Phosphoglycolate
  H2O + CO2 + D-Ribulose 1,5-bisphosphate <=> 2 H+ + 2 3-Phosphoglycerate
Ribulose bisphosphate carboxylase small chain (EC 4.1.1.39)
  genes: Lus10005093, Lus10033558, Lus10009172, Lus10034357, Lus10017597, Lus10028471
  O2 + D-Ribulose 1,5-bisphosphate => 2 H+ + 3-Phosphoglycerate + 2-Phosphoglycolate
  H2O + CO2 + D-Ribulose 1,5-bisphosphate <=> 2 H+ + 2 3-Phosphoglycerate
Transketolase (EC 2.2.1.1)
  genes: Lus10004750, Lus10030283, Lus10000789, Lus10031708, Lus10031128
  Glyceraldehyde3-phosphate + beta-D-Fructose 6-phosphate <=> D-Xylulose5-phosphate + D-Erythrose4-phosphate
  Glyceraldehyde3-phosphate + Sedoheptulose7-phosphate <=> ribose-5-phosphate + D-Xylulose5-phosphate
Ribose 5-phosphate isomerase A (EC 5.3.1.6)
  genes: Lus10036094, Lus10009180, Lus10015919, Lus10026777, Lus10032450, Lus10042951
  ribose-5-phosphate <=> D-Ribulose5-phosphate
Phosphoribulokinase (EC 2.7.1.19)
  genes: Lus10011060, Lus10000674, Lus10030949
  ATP + D-Ribulose5-phosphate <=> ADP + H+ + D-Ribulose 1,5-bisphosphate
Transaldolase (EC 2.2.1.2)
  genes: Lus10024606, Lus10032243, Lus10043136, Lus10032613
  Glyceraldehyde3-phosphate + Sedoheptulose7-phosphate <=> D-Erythrose4-phosphate + beta-D-Fructose 6-phosphate
Ribulose-phosphate 3-epimerase (EC 5.1.3.1)
  genes: Lus10035219, Lus10032052, Lus10021627, Lus10001653, Lus10015715
  D-Ribulose5-phosphate <=> D-Xylulose5-phosphate

PlantSEED subsystem: Rubisco shunt.
Class: Central Carbon
MetaCyc pathways covered: Rubisco shunt